Tetrahydrofolate interconversion in Neogale vison

Class: One-carbon metabolism. Proteins placed by automatic annotation (unreviewed entries).

Member: glycine hydroxymethyltransferase (EC 2.1.2.1). Genes: E7EW08 (U6D671), GLYM (U6DAQ1), SHMT2 (A0A8C7A1S6), ENSNVIG00000024854.1 (A0A8C7C7B6)
  (6R)-5,10-methylene-5,6,7,8-tetrahydrofolate + glycine + H2O = (6S)-5,6,7,8-tetrahydrofolate + L-serine [RHEA:15481]
Member: methylenetetrahydrofolate reductase (NADPH) (EC 1.5.1.53); methylenetetrahydrofolate reductase [NAD(P)H] (EC 1.5.1.20). Genes: MTHR (U6CVU6), MTHFR (A0A8C7ASH8)
  (6S)-5-methyl-5,6,7,8-tetrahydrofolate + NADP(+) = (6R)-5,10-methylene-5,6,7,8-tetrahydrofolate + NADPH + H(+) [RHEA:19817]
Member: formate--tetrahydrofolate ligase (EC 6.3.4.3). Genes: ENSNVIG00000006768.1 (A0A8C7AUR7)
  (6S)-5,6,7,8-tetrahydrofolate + formate + ATP = (6R)-10-formyltetrahydrofolate + ADP + phosphate [RHEA:20221]
Member: methenyltetrahydrofolate cyclohydrolase (EC 3.5.4.9); formate--tetrahydrofolate ligase (EC 6.3.4.3). Genes: MTHFD1 (A0A8C7AYC6)
  (6R)-5,10-methenyltetrahydrofolate + H2O = (6R)-10-formyltetrahydrofolate + H(+) [RHEA:23700]
  (6S)-5,6,7,8-tetrahydrofolate + formate + ATP = (6R)-10-formyltetrahydrofolate + ADP + phosphate [RHEA:20221]
Other members. Genes: C1TM (U6DZS6), MTHFR (A0A8C7ALJ0)
